Regulon: Bv1_005060_wsok targets (part 2 of 5)
Species: Beta vulgaris
Database: PlantRegMap
Method: promoter scan with the factor's binding motif, no further support

Genes with the motif in their promoter, continued:
Bv1_007490_pgna, Bv6_139890_jghy, Bv5_108730_xtuk, Bv9_210290_hxwm, Bv_009970_jazo, Bv6_129910_cmip, Bv_010711z325, Bv4_091580_soxs, Bv4_073660_dmkz, Bv1_022650_hzrx, Bv8_188510_cedu, Bv5_124980_ckye, Bv2_043620_issn, Bv_013830_dsky, Bv_011070_qnct, Bv1_010401z56, Bv7_172420_ncxh, Bv9_210291z3228, Bv5_113990_ahet, Bv8_182710_pxhe, Bv4_075180_sasn, Bv8_187951z2807, Bv8_200150_fsmo, Bv_004890_nnqe, Bv5_103760_ehzj,
Bv7_166520_jxcy, Bv2_025740_uusf, Bv7_167140_uxow, Bv1_002970_spiz, Bv8_200770_tois, Bv_015821z547, Bv1_014990_cica, Bv9_220040_qkkj, Bv_005891z180, Bv3_049030_urrg, Bv2_023680_fnft, Bv6_146570_igps, Bv8_189620_yqgj, Bv7_167291z2545, Bv9_209830_oycp, Bv9_211800_kcxj, Bv2_035780_qzju, Bv8_198700_cssz, Bv7_159630_quak, Bv1_008560_zkoj, Bv7_178430_jgum, Bv6_152670_fiww, Bv5_114620_racn, Bv9_220150_xkwi, Bv7_161290_sfjr,
Bv7_172600_yjeg, Bv1_013520_mkik, Bv6_149190_mhwu, Bv_019561z1212, Bv5_101401z1325, Bv3_062630_rgcf, Bv2_036670_ixed, Bv_036141z5400, Bv9_212130_hrko, Bv_009831z304, Bv4_073301z943, Bv5_100510_ttjr, Bv6_148840_uffy, Bv7_167641z2558, Bv2_032450_ifrc, Bv5_120950_ckay, Bv_038141z6282, Bv5_123781z1675, Bv_012940_dzge, Bv2_024610_uixa, Bv1_018140_eauu, Bv2_039241z509, Bv5_109190_sixw, Bv3_066940_gums, Bv_006290_kpfu,
Bv7_162280_mrdh, Bv4_085690_tazr, Bv9_210521z3241, Bv_001930_cfux, Bv3_062060_kkyc, Bv5_100280_dsaz, Bv3_062400_tijf, Bv6_148870_futo, Bv7_163550_hytx, Bv5_105970_inxg, Bv4_072270_ioit, Bv1_014550_ksfi, Bv1_006420_oxmt, Bv_011580_qkzp, Bv1_009410_xxqn, Bv1_020040_taaj, Bv8_184520_gnsk, Bv7_175730_unnk, Bv7_161560_srhx, Bv9_206751z3074, Bv3_059070_zjko, Bv7_160460_npmi, Bv6_142020_taea, Bv3_067370_qota, Bv5_125610_jtzz,
Bv5_106801z1377, Bv7_170210_onnc, Bv5_125510_rhwp, Bv3_070500_qmdq, Bv7_174310_yzoq, Bv5_112520_xcpd, Bv3_052420_adse, Bv8_200530_dayk, Bv6_145610_pwxj, Bv7_179250_rkam, Bv2_034340_zane, Bv9_219170_mzpd, Bv9_217310_qsph, Bv7_177670_ygfs, Bv5_127020_aeij, Bv5_108520_ezor, Bv4_080860_gdmq, Bv2_034660_tset, Bv5_108190_xjre, Bv3_069530_jufw, Bv2_032710_tgxa, Bv6_143700_ptey, Bv2_039701z531, Bv8_197710_arcc, Bv2_035690_efqh,
Bv_012240_wreh, Bv_007131z216, Bv5_117050_hsxn, Bv5_104400_fneg, Bv3_054430_ykdf, Bv8_193700_oayw, Bv2_036450_ykuk, Bv5_104840_mcap, Bv3_069010_zjzh, Bv2_023460_yfhy, Bv3_060500_hicu, Bv4_083250_opzf, Bv1_000110_apyy, Bv8_188440_suno, Bv2_027560_ngzm, Bv1_021841z297, Bv1_010150_oexy, Bv7_165981z2495, Bv5_102740_astf, Bv6_141390_ctns, Bv6_127910_ozcn, Bv3_053960_gwqm, Bv1_013071z147, Bv7_168830_kahd, Bv9_205310_zyqz,
Bv1_015460_gwcp, Bv7_180491z2690, Bv1_021821z295, Bv4_076110_qhxn, Bv3_063040_udaq, Bv6_134970_tqkf, Bv3_067160_twjk, Bv3_052460_ahhw, Bv_006260_riex, Bv5_108040_rzos, Bv3_064730_zagz, Bv7_167580_sucz, Bv3_066980_xsxa, Bv6_148121z2170, Bv_004191z135, Bv5_120280_wxkz, Bv3_064690_gaqr, Bv6_135370_sfrp, Bv2_041630_fcnp, Bv5_105750_rkdp, Bv9_214260_qngj, Bv4_084110_dpdz, Bv8_199800_dheu, Bv2_042450_ykre, Bv9_221460_zwrp,
Bv4_092150_uotf, Bv_012381z375, Bv3_060630_hyww, Bv6_154110_fupq, Bv9_223560_uxqt, Bv6_136390_osyr, Bv3_052060_jtxa, Bv1_014300_araj, Bv5_125301z1741, Bv5_112290_zrds, Bv7_169740_ucht, Bv9_212190_zpuh, Bv6_131510_uiyd, Bv2_024500_spqo, Bv2_027440_nfqy, Bv7_179210_kzkq, Bv3_059131z752, Bv5_113670_shou, Bv4_074910_uyxg, Bv5_113610_cktf, Bv7_160360_rqht, Bv7_177640_aesm, Bv8_199370_ouqu, Bv9_207251z3099, Bv4_087551z1119,
Bv4_074530_mnqt, Bv9_219630_ipcu, Bv3_057750_kgww, Bv5_121210_powq, Bv6_134620_uqwu, Bv7_162900_kfsn, Bv4_084700_wwrt, Bv6_144320_unms, Bv9_219220_fqos, Bv1_005630_rhpo, Bv8_181030_xssw, Bv1_008870_qwjd, Bv3_067470_pekf, Bv9_207131z3092, Bv8_187351z2771, Bv9_217920_kzts, Bv2_045980_jgtu, Bv5_120910_fhyr, Bv7_164011z2395, Bv6_142371z1967, Bv9_210860_xydz, Bv1_008770_qufe, Bv2_043160_hzud, Bv4_088270_ciwu, Bv2_033940_gupw,
Bv2_043350_xhek, Bv3_049850_yqap, Bv2_034070_dedg, Bv8_200571z2958, Bv4_092550_djhy, Bv7_171610_sytp, Bv1_012370_upjm, Bv9_209700_nmhj, Bv7_165231z2461, Bv2_032030_etga, Bv7_166290_surq, Bv7_173970_ugxo, Bv6_130800_swki, Bv4_081520_xada, Bv9_213940_wcye, Bv4_077040_zyrf, Bv6_142301z1961, Bv5_115650_uyqq, Bv5_118860_gdaj, Bv8_199580_esia, Bv_040601z7497, Bv6_145150_nddy, Bv1_007500_twzc, Bv2_033610_cqxz, Bv_026091z2472,
Bv1_016830_tywa, Bv1_014720_ctzw, Bv6_138210_ekhm, Bv8_196170_eqiw, Bv8_199170_kush, Bv5_107630_nszm, Bv6_144980_fnkk, Bv1_015970_khmk, Bv2_038430_ynft, Bv2_029320_qkas, Bv9_225390_kahz, Bv3_058360_umze, Bv7_179260_jgzz, Bv4_077560_utxm, Bv1_009010_apru, Bv9_203950_yfks, Bv7_179070_ngtj, Bv6_148080_carm, Bv3_051781z683, Bv_003660_uoyx, Bv3_058740_piah, Bv2_040860_udas, Bv8_182870_ueus, Bv8_188580_kzwf, Bv8_187900_xsch,
Bv8_189721z2882, Bv9_207930_xjzk, Bv9_218230_inmt, Bv2_039851z541, Bv4_074340_qjcz, Bv_009831z302, Bv8_193590_rnqi, Bv_035251z5055, Bv_005610_wgew, Bv6_144870_uqww, Bv6_132280_pejk, Bv7_175290_mott, Bv8_186280_dhxf, Bv3_058830_sykn, Bv9_205300_owdw, Bv7_171730_uypr, Bv8_189330_qdfi, Bv4_088030_hdaa, Bv5_106030_izde, Bv3_055750_fnzg, Bv4_091030_hhuj, Bv5_098710_jymw, Bv9_213620_kott, Bv1_001260_iquc, Bv6_151040_hqoi,
Bv1_022490_jori, Bv4_090550_fcrj, Bv6_143260_qgzy, Bv2_031080_twkf, Bv5_111731z1543, Bv2_045070_woxi, Bv8_194840_hinj, Bv6_151280_hdke, Bv7_178760_uron, Bv1_008110_dyzp, Bv3_067331z841, Bv6_140380_wjwg, Bv8_190670_cpwr, Bv8_196740_cdgh, Bv4_091200_wfaa, Bv1_002420_qgwp, Bv9_207720_jnnq, Bv8_184740_hxhg, Bv_001830_xauc, Bv3_056210_sufi, Bv5_111250_rrji, Bv2_038241z480, Bv9_208030_rhry, Bv4_083280_zeom, Bv5_115720_cxkf,
Bv3_055070_pqmd, Bv5_106910_zuuh, Bv_016951z687, Bv6_150450_zeyz, Bv5_124870_ydpo, Bv4_096441z1275, Bv5_125231z1730, Bv3_070811z937, Bv9_208870_ajdm, Bv_014110_grnq, Bv6_155750_npsu, Bv2_029650_uzic, Bv8_185430_exsc, Bv1_013081z150, Bv3_054210_iatc, Bv4_086881z1096, Bv2_028990_njrn, Bv5_123320_mhem, Bv1_022230_yyxp, Bv6_137950_sedp, Bv1_020320_gttr, Bv4_081270_szmh, Bv2_025010_tuoc, Bv9_221910_gpjx, Bv7_161450_dxky,
Bv6_127980_zhxi, Bv6_137850_hhqq, Bv5_121590_nkmg, Bv5_111441z1529, Bv8_191040_drte, Bv5_099480_gnes, Bv1_007950_gjaj, Bv_010611z320, Bv9_214860_sown, Bv8_190930_hufq, Bv7_170430_grew, Bv6_155090_qooe, Bv6_145661z2105, Bv1_013710_uqrf, Bv9_220750_iqfp, Bv4_097421z1300, Bv8_198400_xdmy, Bv1_009460_xrko, Bv1_003100_eozj, Bv_002640_hfsz, Bv8_192660_rjnj, Bv4_087780_icga, Bv6_147070_ymqo, Bv1_015000_hyye, Bv7_172340_kzsr,
Bv7_170060_euhj, Bv_016140_yeyi, Bv2_030950_iocg, Bv7_168730_hdpa, Bv4_086550_hiqq, Bv2_046570_sjfj, Bv4_090450_cjic, Bv4_078050_kwyx, Bv5_126410_cetj, Bv9_217600_ogiw, Bv6_133740_mcxc, Bv2_042300_rngj, Bv6_129610_fzex, Bv4_082920_fige, Bv_012400_afmc, Bv7_168751z2578, Bv9_210111z3225, Bv4_074350_cyuj, Bv4_080850_jcsy, Bv_010750_yozs, Bv2_037540_rutq, Bv9_221400_fmau, Bv1_021750_dpmd, Bv7_172470_unsc, Bv8_184840_snsh,
Bv6_138050_jrum, Bv_000860_gzwo, Bv5_105850_qixi, Bv2_028360_kfyw, Bv5_117100_douh, Bv5_122850_jkmd, Bv_012590_wzit, Bv6_145020_mwdq, Bv5_115490_xgiq, Bv7_174420_caqy, Bv2_030010_hror, Bv4_096230_mdnm, Bv1_014650_mwwa, Bv2_045340_wztg, Bv2_042790_cnzf, Bv1_012160_icjc, Bv7_179951z2675, Bv7_169990_yuok, Bv6_128820_ufoz, Bv8_188430_iqnu, Bv8_192790_izem, Bv9_206590_iagq, Bv5_105010_uwhi, Bv8_196340_onrf, Bv_004230_ncrg,
Bv5_123890_gazh, Bv7_159300_dtth, Bv_014990_dtxk, Bv6_134390_puuy, Bv8_181330_qhoc, Bv5_121770_gprg, Bv_000740_catk, Bv5_116290_znkg, Bv7_164831z2444, Bv_036261z5476, Bv5_114811z1627, Bv8_187431z2776, Bv7_156620_krjq, Bv9_202370_fcup, Bv5_100940_dzfn, Bv4_088930_fcha, Bv7_179910_nnep, Bv6_140550_ruoa, Bv_000441z1, Bv4_073860_nymk, Bv5_103620_tppe, Bv4_077390_yjeu, Bv8_201701z2997, Bv7_163790_fzoa, Bv3_061390_cuum,
Bv_010720_nida, Bv7_175210_umzf, Bv9_223920_duqd, Bv2_041211z568, Bv4_079430_qhth, Bv6_153330_nhhe, Bv_007570_mdhp, Bv_000170_iywn, Bv3_049020_tmwd, Bv7_172710_qhei, Bv7_161040_xfkw, Bv7_166150_sitx, Bv7_156840_zgkr, Bv3_064700_hkmt, Bv1_014920_skmi, Bv6_132350_tysk, Bv3_058570_mnne, Bv7_156570_pszn, Bv4_092690_gfgf, Bv4_094890_psos, Bv3_048090_gdrw, Bv7_172720_kyyx, Bv8_193810_nuih, Bv_004220_eoei, Bv5_098210_qita,
Bv1_014301z206, Bv_013580_dteq, Bv_001290_xfis, Bv5_109780_sutp, Bv5_119880_nzsw, Bv9_210760_tnqs, Bv6_153120_jstd, Bv9_202710_keyx, Bv7_177191z2618, Bv1_005930_jsht, Bv4_084210_ngth, Bv8_188460_aupr, Bv1_007210_xqgo, Bv6_131670_nyun, Bv7_156530_eqip, Bv3_068580_yejp, Bv1_008570_imwu, Bv6_139340_xksu, Bv5_119270_mwaz, Bv1_016940_sffx, Bv3_049360_umac, Bv4_072700_mmwn, Bv7_173010_zyzr, Bv8_200830_kuud, Bv9_208280_fomf,
Bv6_134310_nhdz, Bv9_224390_wsiw, Bv6_153600_xtwp, Bv1_023040_pajc, Bv9_214630_fnpa, Bv2_037670_dqyh, Bv9_205290_aeph, Bv_008380_ppyd, Bv2_027340_gixg, Bv8_184140_peou, Bv8_201060_epwr, Bv6_146840_gzqu, Bv7_158280_rcod, Bv1_006330_dnji, Bv3_068100_ykce, Bv4_096600_hgpx, Bv9_216590_sogz, Bv2_023980_arif, Bv_007660_czif, Bv5_106390_zkix, Bv1_010180_afsd, Bv9_208661z3172, Bv_016851z669, Bv1_018390_yypw, Bv8_181220_amej,
Bv8_198980_esye, Bv9_206880_rowz, Bv3_068500_ymit, Bv2_041930_qfdi, Bv_008351z259, Bv7_159290_wfom, Bv9_210820_epfe, Bv5_120160_jpsi, Bv_011080_rgnn, Bv6_146690_hurw, Bv6_140770_zjoz, Bv6_133171z1810, Bv9_225510_tjyt, Bv1_019330_aagp, Bv4_083240_spph, Bv9_219140_wzcw, Bv5_126690_wwwh, Bv5_100180_nyqp, Bv1_001640_shuh, Bv8_188200_cftu, Bv6_148590_xhag, Bv2_037620_heas, Bv2_044480_afgi, Bv_034241z4719, Bv3_062351z799,
Bv6_155700_cpdc, Bv5_103990_rjha, Bv8_189040_gauu, Bv5_121250_mzji, Bv_006490_cpjn, Bv8_195350_qjaj, Bv8_201561z2990, Bv2_038500_deox, Bv9_222830_cusw, Bv7_162700_jaou, Bv6_130520_mgwj, Bv1_021231z273, Bv2_028940_eyks, Bv7_173130_kpec, Bv2_039211z507, Bv1_021690_qnnq, Bv2_024000_zwpc, Bv1_002340_fhcr, Bv6_150800_auwe, Bv6_133721z1813, Bv7_157700_hngw, Bv_008720_sucs, Bv2_040230_axnr, Bv1_001300_zice, Bv4_096430_yqfe,
Bv7_176210_tefh, Bv8_198940_drws, Bv2_039680_zsad, Bv6_134110_ricx, Bv5_114480_jwho, Bv_000180_gfzt, Bv9_223260_jgfr, Bv3_064250_cceg, Bv8_201220_hxfs, Bv2_039130_tcwh, Bv_002411z74, Bv_005970_srsh, Bv2_028500_mwds, Bv4_091660_khkp, Bv5_119140_uami, Bv6_141630_erfi, Bv2_033161z370, Bv1_021530_jxgt, Bv9_206290_issz, Bv9_208050_zwcg, Bv6_128680_pjam, Bv3_064450_hwur, Bv6_127270_dipx, Bv1_007260_jpud, Bv4_080220_jeij,
Bv9_217130_fijd, Bv_007510_faer, Bv6_155680_awsp, Bv2_025200_jiaj, Bv5_104750_qjgk, Bv6_150830_kuap, Bv8_193790_xrnh, Bv1_021520_xssm, Bv7_165720_kdii, Bv1_012870_icuy, Bv8_184460_orco, Bv6_147000_egni, Bv1_022720_extk, Bv4_094280_tswq, Bv_016701z647, Bv1_003920_jhum, Bv8_201260_fhnf, Bv2_039820_mngo, Bv5_123750_mfad, Bv_031680_edao, Bv9_209320_wgyq, Bv1_004100_zunn, Bv_014521z478, Bv_011500_esff, Bv4_086940_datk,
Bv6_145810_aget, Bv9_203190_tzns, Bv2_047300_hknn, Bv9_220610_cqjo, Bv7_167390_gxmc, Bv4_075810_tohr, Bv7_160030_hzqt, Bv7_170100_tnms, Bv3_053730_fcuq, Bv4_096580_fscj, Bv9_214010_kwcc, Bv2_047620_ppjr, Bv6_135680_edzg, Bv4_094840_csri, Bv2_043980_ckno, Bv7_177280_cxjf, Bv1_022560_cmss, Bv8_184040_hcax, Bv_013950_ghhd, Bv5_112840_uhoy, Bv7_173651z2600, Bv9_211950_ggak, Bv1_011990_zmku, Bv5_121260_sckp, Bv8_199390_gudt,
Bv8_184750_sczi, Bv6_151780_hutn, Bv6_146601z2135, Bv4_090750_qooo, Bv2_045110_ofku, Bv1_020871z266, Bv1_007430_noww, Bv9_215251z3306, Bv4_096650_oxms, Bv2_037321z432, Bv6_137380_hjoj, Bv2_039650_rteq, Bv1_020271z251, Bv6_151720_gwex, Bv5_117990_pzdk, Bv5_111740_owsj, Bv4_092930_gxeq, Bv7_160640_sdkg, Bv_028961z3126, Bv_042810_cwow, Bv4_075350_mmrf, Bv5_112670_kztr, Bv5_118020_mmfg, Bv5_102050_woaa, Bv3_067910_ogyz,
Bv4_082030_iqsk, Bv3_055200_aokm, Bv4_081640_nrei, Bv7_170170_mxxr, Bv2_046211z620, Bv8_183390_mask, Bv2_032790_cfze, Bv1_009850_tzeg, Bv4_092370_cxsc, Bv4_089290_ntut, Bv4_076510_jyhw, Bv5_106090_cxot, Bv2_035270_gqgw, Bv5_104220_rhgg, Bv5_097790_hgmw, Bv5_099890_qinm, Bv6_147331z2152, Bv4_073600_tgue, Bv8_185610_gffg, Bv8_194690_hcdq, Bv9_210710_onxk, Bv4_093100_ecgu, Bv6_139060_jsaq, Bv6_153930_sesx, Bv3_061560_ehgy,
Bv7_160590_fwzp, Bv5_114320_qkdk, Bv6_147660_fkrc, Bv7_165040_demy, Bv7_174190_dgqi, Bv6_150410_uygz, Bv_002600_mhch, Bv4_071920_aodh, Bv_007060_ipna, Bv_017281z745, Bv6_136360_siys, Bv_037460_gjez, Bv2_030440_cnya, Bv2_023480_homk, Bv9_219130_pnip, Bv4_095120_yqfg, Bv2_040040_pgrz, Bv5_103500_rmra, Bv1_017720_jmcm, Bv9_214930_eeht, Bv6_143950_dfam, Bv8_199110_cuct, Bv1_003380_qcmg, Bv2_047680_gdsx, Bv9_212730_dtda,
Bv_016351z587, Bv_002500_dhzq, Bv2_039590_osmp, Bv8_194580_dekh, Bv8_190470_fhpe, Bv6_144290_iasd, Bv7_165891z2485, Bv7_171200_oajg, Bv3_052970_wcif, Bv7_157501z2276, Bv1_006560_jtat, Bv_015520_omkz, Bv6_129690_uwxt, Bv5_119100_ajxo, Bv7_174780_pzxd, Bv3_064800_ksik, Bv3_062960_chhy, Bv2_027220_xpde, Bv7_163941z2388, Bv7_176250_tnsi, Bv6_150060_cdis, Bv_009060_mkmy, Bv6_140620_drpq, Bv7_164021z2400, Bv1_022961z321,
Bv6_130410_zjni, Bv5_098010_pnpm, Bv9_222310_qpjr, Bv6_147450_cfhw, Bv3_055590_wkkm, Bv8_187590_wmgy, Bv4_093861z1187, Bv1_004260_qdje, Bv9_208431z3162, Bv2_029940_aogx, Bv2_042270_ntxq, Bv3_061160_amou, Bv5_100910_diai, Bv8_180930_hmdz, Bv1_022721z315, Bv1_009980_fpdy, Bv2_037810_uwyc, Bv4_086300_rodz, Bv3_048910_humr, Bv3_061960_nssa, Bv2_034190_kgxr, Bv1_009191z40, Bv8_191320_wyfa, Bv3_061941z793, Bv1_000550_aahw,
Bv9_223670_usns, Bv9_225770_oyqf, Bv3_063140_rdum, Bv7_168760_gopp, Bv4_081490_ahjo, Bv2_031230_zmuu, Bv2_026600_qqgg, Bv3_051310_fkux, Bv9_219370_wehp, Bv2_029740_aeat, Bv3_056660_zdfx, Bv8_189640_hpsu, Bv6_146370_qxed, Bv1_006590_xhte, Bv4_073910_eape, Bv7_157500_hcry, Bv5_121890_qkzf, Bv3_067061z827, Bv3_067150_nzaq, Bv7_173490_aaiz, Bv4_094850_mmdf, Bv5_100880_qdgj, Bv3_067240_pzis, Bv2_047440_smfy, Bv3_048020_atyd,
Bv9_215460_osrs, Bv7_177600_wgxg, Bv1_022050_dkpx, Bv5_113570_zeho, Bv_020951z1441, Bv6_155320_fduu, Bv3_058590_tmnh, Bv9_215330_jixx, Bv_014540_zyfh, Bv1_011261z76, Bv8_184270_wpfr, Bv_007451z237, Bv6_148550_ugge, Bv1_008250_qqgu, Bv1_018190_xqhm, Bv3_063010_urxj, Bv5_099660_gots, Bv1_014171z197, Bv4_085120_trif, Bv6_128650_uenw, Bv_003730_pwqa, Bv2_027520_fnjk, Bv5_104340_junt, Bv9_219230_nsuf, Bv3_068131z848,
Bv3_051440_zeid, Bv4_087320_qyoc, Bv4_085790_egcm, Bv8_195880_oufw, Bv3_069220_kryd, Bv4_083950_ezzm, Bv3_068280_yfqy, Bv2_028980_rhoo, Bv2_033070_srop, Bv5_119850_gifa, Bv8_187350_jzap, Bv7_164950_oagk, Bv9_223870_upwx, Bv_008930_hcuf, Bv5_120060_ktkc, Bv3_070660_nnxz, Bv6_138510_wghk, Bv6_128970_jawz, Bv8_197140_dtot, Bv4_083180_rwax, Bv1_022130_hnar, Bv8_189890_nhiz, Bv3_067760_xjaf, Bv1_007030_ymaw, Bv8_188710_gcgj,
Bv5_104500_snij, Bv9_203000_cxiz, Bv5_120090_hdky, Bv4_080840_gqnc, Bv3_062050_jtxr, Bv5_099180_rfiu, Bv1_006540_fwry, Bv4_090300_myjh, Bv6_130980_kapn, Bv2_042760_exzr, Bv3_069140_cxzq, Bv5_121170_zcae, Bv5_106160_fkpr, Bv8_189820_tpit, Bv8_197440_jnqo, Bv9_225090_hokq, Bv1_012391z110, Bv2_039721z532, Bv6_147080_rhym, Bv3_065070_ixyi, Bv7_180491z2687, Bv8_185490_otdo, Bv2_045440_wqir, Bv4_096141z1264, Bv3_050920_zicu,
Bv_008360_pjkw, Bv4_084250_qiyn, Bv1_004020_hacp, Bv9_202770_qzux, Bv3_070120_qkjq, Bv3_048310_gdqt, Bv2_024970_jywu, Bv3_070530_otgr, Bv2_029500_nmdf, Bv_005160_kgnt, Bv8_183210_dhhy, Bv2_040030_yrwh, Bv9_204230_mpjp, Bv4_093900_emah, Bv8_185390_yzry, Bv3_063880_uqja, Bv7_161430_fxus, Bv3_062250_pehe, Bv7_170900_cfsu, Bv8_198910_iike, Bv9_210180_shnt, Bv4_078580_cezp, Bv1_005090_azdy, Bv5_118140_qcde, Bv2_032741z367,
Bv6_135690_ikya, Bv6_131470_hdca, Bv8_188310_mhzu, Bv9_204750_oqwn, Bv2_030830_qcxu, Bv1_022780_kfqc, Bv5_120780_ozmf, Bv9_225200_stdi, Bv5_107281z1390, Bv2_037390_jpps, Bv6_127180_mtmy, Bv_013760_kcxs, Bv7_160370_qrnk, Bv2_041580_msrd, Bv2_025210_soor, Bv2_037770_ueke, Bv5_126330_ixjt, Bv6_134270_jqyh, Bv5_119790_pora, Bv7_160710_asgy, Bv2_041691z578, Bv6_139851z1886, Bv5_111361z1523, Bv5_105650_hujt, Bv8_182800_kyga,
Bv5_106640_gxrk, Bv3_056530_zcdc, Bv9_224090_mgoy, Bv3_063101z806, Bv2_024840_qwjx, Bv7_167760_ufpc, Bv7_167111z2540, Bv2_038951z495, Bv9_207180_eqzc, Bv_002840_unhp, Bv2_038780_qrsw, Bv8_185010_gksh, Bv4_076160_ocqj, Bv5_104070_krmd, Bv_006850_gcqz, Bv2_030670_mgoq, Bv6_137650_ucfj, Bv8_197310_ydqs, Bv7_179380_grse, Bv9_208820_amyc, Bv4_072690_tsth, Bv3_060900_tcwq, Bv9_211371z3259, Bv3_053180_prah, Bv2_044220_nzon,
Bv4_079800_yfga, Bv5_113060_wspo, Bv6_139640_fkmf, Bv6_127540_qdph, Bv1_006970_pjms, Bv_002720_xncn, Bv4_083880_yuny, Bv3_048280_whng, Bv5_104430_syky, Bv3_064740_jmoi, Bv6_140510_mjqk, Bv4_073630_adyh, Bv5_125960_gfmq, Bv1_013440_wnrw, Bv5_119290_xtme, Bv5_117690_arcy, Bv5_106950_iwui, Bv1_003640_tkfj, Bv_011250_yqjj, Bv1_020680_ftta, Bv6_154290_drgk, Bv_003380_hacn, Bv3_068330_opaq, Bv9_206650_rmjd, Bv6_155200_rexe,
Bv3_051780_jeji, Bv4_089300_wujk, Bv5_111751z1544, Bv1_006880_pfpg, Bv7_163331z2363, Bv7_157820_ptyq, Bv5_120480_xdko, Bv2_035430_smuk, Bv2_024120_wxuh, Bv7_167470_wauz, Bv_006421z201, Bv4_087551z1117, Bv3_061510_ppry, Bv9_222670_gytt, Bv7_165860_tecu, Bv5_108471z1418, Bv3_062750_uhju, Bv3_049600_pgro, Bv5_118520_hgjc, Bv9_202860_gwaj, Bv7_167590_rcis, Bv5_106790_cnhz, Bv6_140480_ygeh, Bv2_042350_ffyz, Bv6_128050_wyot,
Bv4_093680_imig, Bv5_116880_kyki, Bv8_201320_uhez, Bv5_122350_enzf, Bv2_036771z409, Bv3_062860_fsgp, Bv5_101530_jzsk, Bv2_044820_qpri, Bv3_066170_wihi, Bv5_122680_dsix, Bv4_073320_tcog, Bv3_051570_jtjm, Bv8_187651z2792, Bv5_121750_juqn, Bv6_142350_edaq, Bv6_131690_nsis, Bv7_179240_iamf, Bv6_131800_jtzm, Bv5_123560_oerh, Bv5_121200_afwf, Bv7_171900_afka, Bv9_218560_pszp, Bv4_071700_hksh, Bv4_080370_xgsm, Bv2_042850_ghkr,
Bv2_033680_jqxk, Bv1_010960_zfms, Bv1_015281z227, Bv9_212200_kzfq, Bv6_147200_zsjw, Bv5_117130_ruyj, Bv1_002900_doao, Bv_000620_mgia, Bv5_115240_gmne, Bv7_179880_dsrz, Bv7_156640_qnay, Bv2_029040_jayx, Bv7_158160_wmns, Bv6_135590_xnqy, Bv5_097910_ocer, Bv4_096050_hdyf, Bv3_070250_kusi, Bv1_011900_szay, Bv_014240_juxw, Bv9_217790_aczg, Bv8_186290_ihzi, Bv7_157810_dmha, Bv4_091930_uffm, Bv1_004500_ieec, Bv5_115260_ktry,
Bv_017521z787, Bv1_015670_ettr, Bv6_133970_hywz, Bv6_148920_fdmh, Bv6_138350_oxgp, Bv3_066950_itpc, Bv3_049060_iyqe, Bv3_068440_nthw, Bv2_023610_yqof, Bv6_143120_ztqc, Bv7_167961z2565, Bv5_106810_nwym, Bv5_117240_yhsk, Bv3_059960_jyen, Bv5_118080_nhgi, Bv_009540_uosi, Bv5_112470_crtx, Bv2_027430_gizd, Bv4_083220_jyko, Bv2_035920_exzy, Bv3_048250_oqya, Bv1_021870_zzne, Bv5_107781z1400, Bv1_010870_wuqu, Bv2_030320_wdqa,
Bv7_158170_xmwn, Bv4_075150_pnwi, Bv3_066520_prwt, Bv1_005750_mhwo, Bv3_062000_rumj, Bv2_041900_fyms, Bv6_153390_qddd, Bv9_215680_fguf, Bv5_112510_onus, Bv9_220910_hogq, Bv6_150900_tppx, Bv_007441z228, Bv6_148420_kmiw, Bv5_113180_cphf, Bv5_116080_prza, Bv3_062850_sscp, Bv1_014981z221, Bv4_096201z1269, Bv2_037080_ecai, Bv1_019720_npmu, Bv9_209910_tzhd, Bv6_156080_nrwg, Bv7_180210_mxfx, Bv4_092650_yjer, Bv5_119340_srca,
Bv_008420_amoy, Bv4_086690_xohy, Bv6_141730_wswo, Bv2_031980_zjpy, Bv1_013671z174, Bv2_038470_xyyt, Bv5_114330_eyep, Bv9_210790_dmkr, Bv_006430_fshk, Bv_003981z128, Bv_000630_zpzr, Bv2_040660_wokz, Bv7_170280_shgn, Bv8_183730_khaj, Bv7_177560_okyd, Bv3_064670_pmtn, Bv5_118200_cnzu, Bv1_012220_zicx, Bv4_096550_rhgf, Bv5_106180_rzer, Bv8_200961z2973, Bv3_057540_nans, Bv5_107621z1398, Bv2_037330_euyy, Bv9_213281z3290,
Bv6_143460_onff, Bv4_085160_rgcu, Bv9_221020_azmu, Bv2_030630_sdck, Bv_000850_miks, Bv5_100850_mhxh, Bv9_203510_ixkh, Bv6_141361z1923, Bv6_128361z1799, Bv1_003600_zsim, Bv6_141220_oede, Bv4_084080_rwwj, Bv6_150570_hsih, Bv7_174080_ojse, Bv1_008580_xfzg, Bv6_144581z2068, Bv6_147620_pjsq, Bv7_169380_pwoh, Bv1_021230_jkur, Bv5_105611z1361, Bv4_081280_ezjw, Bv2_025460_xhyw, Bv4_092050_gwhe, Bv6_153750_phiu, Bv7_172980_iiao,
Bv2_037040_ecax, Bv_004360_sgtg, Bv8_184980_fwqq, Bv3_070651z932, Bv9_221830_jnfi, Bv5_099300_njec, Bv6_128780_diit, Bv4_096170_woeu, Bv8_201171z2984, Bv9_203920_xdop, Bv6_149840_tdcj, Bv8_192570_gzdk, Bv_008130_mdqd, Bv2_025620_cwua, Bv9_222690_dzdq, Bv4_073450_qmna, Bv8_188041z2817, Bv8_194270_pgiq, Bv4_076031z948, Bv4_084360_ewnm, Bv6_153770_wfqg, Bv3_051250_ujqt, Bv1_004630_ttyz, Bv4_077800_jgpc, Bv_010950_yxpu,
Bv_003700_ccxy, Bv2_046490_hexx, Bv1_009110_czsg, Bv4_089120_deet, Bv_000350_emwk, Bv3_068140_deag, Bv9_206950_yrsx, Bv2_043720_oenn, Bv4_085610_ikwo, Bv6_143310_rcmf, Bv1_010010_zqap, Bv1_010270_waer, Bv5_120440_dtcx, Bv2_046600_nsyu, Bv4_090720_iskk, Bv4_072720_ohdu, Bv6_144990_cwrz, Bv6_147870_hueg, Bv2_047920_tuhh, Bv5_103680_gqni, Bv2_026810_hfxx, Bv4_092390_tuoe, Bv8_190490_cgqx, Bv1_018520_ikxt, Bv7_165270_uswn,
Bv_011410_ndfg, Bv8_185740_ciag, Bv9_218720_kmok, Bv6_145760_zuzx, Bv3_063960_gmex, Bv2_040150_zfnx, Bv8_197930_mcjc, Bv8_195490_fzee, Bv1_008170_asqk, Bv5_101950_siwa, Bv5_107290_hfen, Bv1_013700_rqxi, Bv9_206990_njce, Bv7_168390_patx, Bv5_118460_zzeo, Bv7_166310_uusq, Bv2_047800_tqqq, Bv3_051540_ecuw, Bv2_024690_adwp, Bv9_225491z3365, Bv5_123920_kusm, Bv1_018610_opya, Bv7_160151z2293, Bv3_070780_odiu, Bv9_205051z3046,
Bv7_180711z2699, Bv5_126071z1754, Bv4_075310_eedo, Bv7_173860_cmin, Bv5_122361z1667, Bv3_059710_nwtm, Bv5_119900_wgtu, Bv2_034210_tend, Bv2_032930_xgtp, Bv6_127410_inos, Bv2_032210_kpcd, Bv_032250_yrum, Bv7_166680_zegj, Bv3_048730_stto, Bv9_212000_hoaf, Bv9_224351z3340, Bv8_190190_jand, Bv4_082810_tatf, Bv4_076450_fddo, Bv4_087570_poit, Bv6_145890_wiyw, Bv3_055610_pwaq, Bv1_013230_rqmm, Bv5_109480_rspd, Bv_007451z234,
Bv7_166661z2522, Bv4_077380_thzj, Bv2_045290_kfnw, Bv4_094870_jujt, Bv6_127580_jufj, Bv4_085990_rzto, Bv8_189850_xiwp, Bv3_060870_emya, Bv6_139200_zcsu, Bv6_151660_crgu, Bv5_117730_ewpc, Bv6_153410_xhae, Bv6_139260_hrzn, Bv_003420_suqa, Bv6_131930_fref, Bv8_184450_xrsh, Bv2_039910_qhde, Bv3_061500_xdsj, Bv6_135940_xasr, Bv1_015820_oeuc, Bv4_071500_ifeu, Bv7_162740_nauo, Bv1_021350_xamm, Bv4_073430_tehx, Bv5_103960_xemt,
Bv6_137760_iwkf, Bv2_041740_dnmd, Bv9_208290_aypw, Bv5_117491z1649, Bv6_153740_tcnp, Bv2_041671z575, Bv8_187110_cowx, Bv_000220_cfte, Bv_008240_dnaa, Bv4_082420_ktgz, Bv1_014430_wzqm, Bv_007600_djud, Bv5_125590_rsnu, Bv2_032480_ueog, Bv4_094120_wtmq, Bv8_194470_hcmr, Bv7_160160_nqkh, Bv4_083850_peoe, Bv6_128240_jacf, Bv3_054660_gkzm, Bv1_016790_mfem, Bv5_109320_efzj, Bv1_004410_iamy, Bv6_138940_rurs, Bv4_073370_jzir,
Bv1_000870_grrg, Bv6_144341z2056, Bv3_054410_mrma, Bv6_133430_gxzr, Bv_009111z277, Bv_017291z746, Bv_016711z650, Bv2_028780_pgki, Bv6_150520_ksif, Bv8_182590_swpc, Bv_003981z129, Bv6_139220_fafd, Bv1_014120_rurp, Bv6_128110_mpsc, Bv9_206771z3075, Bv3_060980_ypeh, Bv8_184500_zzgu, Bv6_128490_djwz, Bv6_142060_skpy, Bv_004350_hhxi, Bv4_095630_xfhf, Bv6_141990_jfsa, Bv9_221680_ffqx, Bv2_037690_feac, Bv6_134050_gymc,
Bv7_162880_rhet, Bv6_128700_epqo, Bv6_145650_xwqy, Bv5_124170_uuki, Bv3_053770_kkpk, Bv7_177870_mfrm, Bv3_056311z710, Bv3_054691z696, Bv6_155810_chof, Bv4_085710_gdzh, Bv4_089890_fypy, Bv7_157240_mjyd, Bv5_111470_fpdx, Bv7_178170_nxgz, Bv6_130760_hwmz, Bv3_062570_gixt, Bv6_138090_jcer, Bv5_101470_qztq, Bv7_176430_keje, Bv5_125551z1747, Bv5_117170_uufj, Bv2_027390_azme, Bv2_029020_ycua, Bv3_056760_xowu, Bv4_084130_gpmo,
Bv_001040_ftrj, Bv1_011760_gtwy, Bv1_000040_cpku, Bv6_154350_zeqy, Bv1_015250_semt, Bv3_059860_rtyu, Bv8_184260_wumg, Bv_006440_yrzx, Bv4_078530_skuh, Bv5_101800_htur, Bv6_151740_frza, Bv_003840_pdsw, Bv5_118110_wzwx, Bv8_188820_pifa, Bv2_023600_mcpp, Bv2_028860_oejs, Bv2_035241z384, Bv9_210331z3231, Bv_001270_ijji, Bv4_072240_jqha, Bv7_156611z2266, Bv6_141920_ttsr, Bv2_024780_oacf, Bv2_046161z615, Bv4_091840_cgaj,
Bv1_014880_uxiz, Bv5_118410_dzkm, Bv2_024040_gkaf, Bv5_121530_prqx, Bv6_153010_styz, Bv4_097431z1302, Bv5_098440_eddf, Bv2_033700_csii, Bv9_205720_mkog, Bv9_210491z3240, Bv7_167000_mfsx, Bv5_112631z1579, Bv5_126490_gkrd, Bv3_060071z772, Bv7_165751z2480, Bv8_198560_hgot, Bv6_155410_icyz, Bv9_216800_otpg, Bv2_038030_ryrn, Bv4_088071z1125, Bv2_035530_xpxj, Bv7_176770_rsyi, Bv2_033360_manu, Bv4_086700_andu, Bv6_139941z1889,
Bv2_032490_jrkm, Bv3_058270_ohwm, Bv2_043730_pcjc, Bv7_170160_ucpy, Bv6_156090_wcdo, Bv1_017550_eitc, Bv7_169880_pwtf, Bv6_142900_zfwi, Bv3_062650_hkyk, Bv5_103210_piuk, Bv5_115900_hqho, Bv_008140_zsip, Bv6_149860_ywwd, Bv4_091670_dyhj, Bv7_177810_yjso, Bv5_110890_sxxm, Bv4_075460_fuxt, Bv3_054890_agnz, Bv7_162140_kany, Bv5_117060_pcwk, Bv7_179790_jpht, Bv2_037960_nowd, Bv9_209480_uddm, Bv4_092061z1154, Bv4_093010_zsjh,
Bv3_066450_hstn, Bv2_040790_mrto, Bv9_211340_ymuh, Bv9_225480_kcss, Bv6_147310_dnqg, Bv7_170150_cotq, Bv5_117880_fmfe, Bv7_169500_emrj, Bv5_106480_gzwx, Bv3_066400_kpyc, Bv6_154970_rzrn, Bv8_181960_esru, Bv6_129580_xaoe, Bv6_130940_ksdm, Bv4_081170_ionk, Bv6_127480_such, Bv2_038150_acrs, Bv9_209130_eics, Bv4_079911z962, Bv4_075130_zakr, Bv4_079550_ziyi, Bv3_059840_noxq, Bv_006571z207, Bv6_147550_jnax, Bv6_132510_jhom,
Bv8_188011z2813, Bv6_131840_diff, Bv8_186851z2749, Bv2_034620_cdff, Bv4_080500_oxhq, Bv8_192540_jktu, Bv7_167050_cteq, Bv_001231z28, Bv3_060300_dgcf, Bv7_180390_yuwu, Bv1_007380_taoh, Bv1_022570_hieu, Bv6_130890_tuxt, Bv5_122380_qatp, Bv7_171210_khso, Bv2_038450_imdg, Bv9_202270_kwgu, Bv5_102500_ozdh, Bv7_163911z2387, Bv2_043460_wajo, Bv5_110400_curo, Bv9_207330_qmjf, Bv6_130521z1803, Bv5_104700_yimd, Bv3_068780_dhkx,
Bv8_200941z2971, Bv_000550_zstx, Bv_003161z104, Bv6_133270_etuu, Bv7_178210_cpiz, Bv8_200210_uzdz, Bv6_135440_aowf, Bv9_224980_pstc, Bv8_185250_oakx, Bv4_092250_uawm, Bv3_053990_rjsg, Bv4_080490_zeag, Bv7_159130_ngci, Bv4_085060_gxnw, Bv2_029990_tjst, Bv_035001z4963, Bv5_123610_jppx, Bv2_026320_dxnt, Bv2_025080_gkdg, Bv8_194060_eeyd, Bv_002540_fayj, Bv6_141731z1939, Bv_002610_cqij, Bv1_014000_ssep, Bv9_214740_iqkk,
Bv6_151640_wgui, Bv1_004290_duxm, Bv3_053860_kdad, Bv8_187991z2810, Bv1_012640_hnhs, Bv3_064560_tixo, Bv8_200270_rdid, Bv1_003741z9, Bv6_139380_kpta, Bv7_160630_wyjw, Bv1_020820_hfrm, Bv1_015480_tjgk, Bv_009400_shik, Bv6_152930_rens, Bv4_089450_wcue, Bv9_205791z3059, Bv8_181600_wckd, Bv6_134810_mdyg, Bv5_115710_yxfw, Bv4_074960_ptar, Bv4_084270_ytmx, Bv8_195550_zfgu, Bv3_060950_utta, Bv2_034040_kizy, Bv1_012860_aztz,
Bv6_154840_tduc, Bv7_160430_tnso, Bv7_157690_hgjw, Bv5_105690_ypsr, Bv6_141880_ocnu, Bv7_165180_jxmy, Bv8_195700_tazc, Bv6_146470_ehxw, Bv7_180490_qzij, Bv4_097600_uxef, Bv2_044700_hqix, Bv8_187991z2809, Bv7_180400_mhwt, Bv_004450_ockh, Bv2_046241z622, Bv4_071870_fjng, Bv1_013531z167, Bv3_060010_amdq, Bv1_002940_ksok, Bv6_140540_erxr, Bv7_158680_sxkq, Bv3_055210_nsmd, Bv8_198180_uzec, Bv9_206210_rcfg, Bv3_066320_qypy,
Bv_001880_tmuz, Bv9_203110_zafm, Bv8_187500_zong, Bv_002421z75, Bv5_125800_pquk, Bv_003560_weyi, Bv6_141840_ixge, Bv9_209330_wtoq, Bv3_060600_fcam, Bv8_199910_tqwf, Bv2_043120_nnsx, Bv7_169800_iirz, Bv9_205231z3053, Bv4_080140_sifg, Bv5_125600_nhir, Bv1_020990_cdhg, Bv2_041410_osdk, Bv6_143450_jkhh, Bv1_006160_dntd, Bv5_103090_mxnf, Bv2_036840_iyzq, Bv9_219250_hgth, Bv1_020100_axrz, Bv3_050080_yren, Bv1_017540_qnxe
